Pathway: Carbon fixation in photosynthetic organisms - Pseudomonas triclosanedens
KEGG pathway ptrl00710
Organism: Pseudomonas triclosanedens (Prokaryotes > Bacteria > other Gammaproteobacteria > Pseudomonas)
Derived from the reference map by orthology, which does not show that the pathway is active here.
Only part of this genome's gene assignments is listed here.
Class: Metabolism > Energy metabolism

[Reductive pentose phosphate cycle (Calvin cycle) (module M00165, partly present)]
1. CO2 + D-Ribulose 1,5-bisphosphate => 3-Phospho-D-glycerate. Reaction R00024.
2. 3-Phospho-D-glycerate => 3-Phospho-D-glyceroyl phosphate. ATP + 3-Phospho-D-glycerate <=> ADP + 3-Phospho-D-glyceroyl phosphate (R01512, EC 2.7.2.3). Catalysed by phosphoglycerate kinase: OU419_26165.
3. 3-Phospho-D-glyceroyl phosphate => D-Glyceraldehyde 3-phosphate. D-Glyceraldehyde 3-phosphate + Orthophosphate + NAD+ <=> 3-Phospho-D-glyceroyl phosphate + NADH + H+ (R01061, EC 1.2.1.12). Catalysed by glyceraldehyde 3-phosphate dehydrogenase (phosphorylating): OU419_19555, gap (OU419_20310).
4. D-Glyceraldehyde 3-phosphate <=> Glycerone phosphate (R01015, EC 5.3.1.1). Catalysed by triosephosphate isomerase (TIM): tpiA (OU419_24235).
5. D-Glyceraldehyde 3-phosphate + Glycerone phosphate => D-Fructose 1,6-bisphosphate. D-Fructose 1,6-bisphosphate <=> Glycerone phosphate + D-Glyceraldehyde 3-phosphate (R01068, EC 4.1.2.13). Catalysed by fructose-bisphosphate aldolase, class II: fba (OU419_26155).
6. D-Fructose 1,6-bisphosphate => D-Fructose 6-phosphate. D-Fructose 1,6-bisphosphate + H2O <=> D-Fructose 6-phosphate + Orthophosphate (R00762, EC 3.1.3.11). Catalysed by fructose-1,6-bisphosphatase I: OU419_26415.
7. D-Fructose 6-phosphate + D-Glyceraldehyde 3-phosphate <=> D-Erythrose 4-phosphate + D-Xylulose 5-phosphate (R01067, EC 2.2.1.1). Catalysed by transketolase: tkt (OU419_26175).
8. D-Erythrose 4-phosphate + Glycerone phosphate => Sedoheptulose 1,7-bisphosphate. Sedoheptulose 1,7-bisphosphate <=> Glycerone phosphate + D-Erythrose 4-phosphate (R01829, EC 4.1.2.13). Catalysed by fructose-bisphosphate aldolase, class II: fba.
9. From the product of step 7: D-Erythrose 4-phosphate + D-Fructose 6-phosphate => Sedoheptulose 7-phosphate + D-Glyceraldehyde 3-phosphate. Sedoheptulose 7-phosphate + D-Glyceraldehyde 3-phosphate <=> D-Erythrose 4-phosphate + D-Fructose 6-phosphate (R08575, EC 2.2.1.2). Catalysed by transaldolase: tal (OU419_18790).
10. From the product of step 8: Sedoheptulose 1,7-bisphosphate => Sedoheptulose 7-phosphate. Reaction R01845.
11. Sedoheptulose 7-phosphate + D-Glyceraldehyde 3-phosphate <=> D-Ribose 5-phosphate + D-Xylulose 5-phosphate (R01641, EC 2.2.1.1). Catalysed by transketolase: tkt.
12. D-Ribose 5-phosphate <=> D-Ribulose 5-phosphate (R01056, EC 5.3.1.6). Catalysed by ribose 5-phosphate isomerase A: rpiA (OU419_27115).
13. From the product of step 11: D-Xylulose 5-phosphate => D-Ribulose 5-phosphate. D-Ribulose 5-phosphate <=> D-Xylulose 5-phosphate (R01529, EC 5.1.3.1). Catalysed by ribulose-phosphate 3-epimerase: rpe (OU419_02965).
14. D-Ribulose 5-phosphate => D-Ribulose 1,5-bisphosphate. Reaction R01523.

[C4-dicarboxylic acid cycle, phosphoenolpyruvate carboxykinase type (module M00170, partly present)]
1. Phosphoenolpyruvate => Oxaloacetate. Orthophosphate + Oxaloacetate <=> H2O + Phosphoenolpyruvate + CO2 (R00345, EC 4.1.1.31). Catalysed by phosphoenolpyruvate carboxylase: ppc (OU419_21525).
2. Oxaloacetate <=> L-Aspartate. Reaction R00355.
3. L-Aspartate <=> Oxaloacetate. Reaction R00355.
4. Oxaloacetate => Phosphoenolpyruvate. ATP + Oxaloacetate <=> ADP + Phosphoenolpyruvate + CO2 (R00341, EC 4.1.1.49). Catalysed by phosphoenolpyruvate carboxykinase (ATP): OU419_26965.

[Further reactions]
(S)-Malate <=> Pyruvate + CO2. (S)-Malate + NADP+ <=> Pyruvate + CO2 + NADPH + H+ (R00216, EC 1.1.1.40). Catalysed by malate dehydrogenase (oxaloacetate-decarboxylating)(NADP+): OU419_02505.
